Pathway: Sulfur metabolism - Spirosoma endbachense
KEGG pathway senf00920
Organism: Spirosoma endbachense (Prokaryotes > Bacteria > Bacteroidota > Spirosoma)
The steps and any description are KEGG's general ones. This genome's genes are matched to them by orthology.
Class: Metabolism > Energy metabolism

Sulfur is an essential element for life and the metabolism of organic sulfur compounds plays an important role in the global sulfur cycle. Sulfur occurs in various oxidation states ranging from +6 in sulfate to -2 in sulfide (H2S). Sulfate reduction can occur in both an energy consuming assimilatory pathway and an energy producing dissimilatory pathway. The assimilatory pathway, which is found in a wide range of organisms, produces reduced sulfur compounds for the biosynthesis of S-containing amino acids and does not lead to direct excretion of sulfide. In the dissimilatory pathway, which is restricted to obligatory anaerobic bacterial and archaeal lineages, sulfate (or sulfur) is the terminal electron acceptor of the respiratory chain producing large quantities of inorganic sulfide. Both pathways start from the activation of sulfate by reaction with ATP to form adenylyl sulfate (APS). In the assimilatory pathway APS is converted to 3'-phosphoadenylyl sulfate (PAPS) and then reduced to sulfite, and sulfite is further reduced to sulfide by the assimilatory sulfite reductase. In the dissimilatory pathway APS is directly reduced to sulfite, and sulfite is further reduced to sulfide by the dissimilatory sulfite reductase. The capacity for oxidation of sulfur is quite widespread among bacteria and archaea, comprising phototrophs and chemolithoautotrophs. The SOX (sulfur-oxidation) system is a well-known sulfur oxidation pathway and is found in both photosynthetic and non-photosynthetic sulfur-oxidizing bacteria. Green sulfur bacteria and purple sulfur bacteria carry out anoxygenic photosynthesis with reduced sulfur compounds such as sulfide and elemental sulfur, as well as thiosulfate (in some species with the SOX system), as the electron donor for photoautotrophic growth. In some chemolithoautotrophic sulfur oxidizers (such as Thiobacillus denitrificans), it has been suggested that dissimilatory sulfur reduction enzymes operate in the reverse direction, forming a sulfur oxidation pathway from sulfite to APS and then to sulfate.

## Cysteine biosynthesis, serine => cysteine (module M00021, complete in this genome)
(1) L-Serine => O-Acetyl-L-serine. L-Serine + Acetyl-CoA <=> O-Acetyl-L-serine + CoA (R00586, EC 2.3.1.30). Catalysed by serine O-acetyltransferase: GJR95_06980.
(2) O-Acetyl-L-serine + Hydrogen sulfide => L-Cysteine. O-Acetyl-L-serine + Hydrogen sulfide <=> L-Cysteine + Acetate (R00897, EC 2.5.1.47). Catalysed by cysteine synthase: GJR95_04845, cysK (GJR95_06985), GJR95_14065.

## Assimilatory sulfate reduction, sulfate => H2S (module M00176, partly present)
(1) Sulfate <=> Adenylyl sulfate. ATP + Sulfate <=> Diphosphate + Adenylyl sulfate (R00529, EC 2.7.7.4). Catalysed by sulfate adenylyltransferase subunit 1: GJR95_17850; sulfate adenylyltransferase subunit 2: cysD (GJR95_17845).
(2) Adenylyl sulfate => 3'-Phosphoadenylyl sulfate. Reaction R00509. No gene is listed for this step.
(3) 3'-Phosphoadenylyl sulfate => Sulfite. Thioredoxin + 3'-Phosphoadenylyl sulfate <=> Thioredoxin disulfide + Sulfite + Adenosine 3',5'-bisphosphate (R02021, EC 1.8.4.8). Catalysed by phosphoadenosine phosphosulfate reductase: GJR95_17840.
(4) Sulfite <=> Hydrogen sulfide. Hydrogen sulfide + 3 NADP+ + 3 H2O <=> Sulfite + 3 NADPH + 3 H+ (R00858, EC 1.8.1.2). Catalysed by sulfite reductase (NADPH) flavoprotein alpha-component: GJR95_19135. Alternatively: Hydrogen sulfide + 6 Oxidized ferredoxin + 3 H2O <=> Sulfite + 6 Reduced ferredoxin + 6 H+ (R00859, EC 1.8.7.1). Catalysed by sulfite reductase (ferredoxin): GJR95_17860.

## Further reactions
3-(Methylthio)acryloyl-CoA => Methanethiol + Acetaldehyde. 3-(Methylthio)acryloyl-CoA + 2 H2O <=> Acetaldehyde + Methanethiol + CoA + CO2 (R10936, EC 4.2.1.155). Catalysed by (methylthio)acryloyl-CoA hydratase: GJR95_37955.
Thiosulfate => Tetrathionate. 2 Thiosulfate + 2 Ferricytochrome c <=> Tetrathionate + 2 Ferrocytochrome c (R00029, EC 1.8.2.2). Catalysed by thiosulfate dehydrogenase: GJR95_04045.
Thiosulfate => Sulfate. Thiosulfate + 5 H2O + 8 Ferricytochrome c <=> 2 Sulfate + 8 Ferrocytochrome c + 10 H+ (R10151). Catalysed by sulfane dehydrogenase subunit SoxC: soxC (GJR95_32705); S-disulfanyl-L-cysteine oxidoreductase SoxD: GJR95_32700.
3'-Phosphoadenylyl sulfate => Adenylyl sulfate. 3'-Phosphoadenylyl sulfate + H2O <=> Adenylyl sulfate + Orthophosphate (R00508, EC 3.1.3.7). Catalysed by bifunctional oligoribonuclease and PAP phosphatase NrnA: GJR95_28160.
O-Succinyl-L-homoserine + Hydrogen sulfide => Succinate + L-Homocysteine. O-Succinyl-L-homoserine + Hydrogen sulfide <=> L-Homocysteine + Succinate (R01288, EC 2.5.1.48, 2.5.1.-). Catalysed by cystathionine gamma-synthase: GJR95_00965, GJR95_01140; O-succinylhomoserine sulfhydrylase: GJR95_17835.
L-Homoserine => O-Succinyl-L-homoserine. Succinyl-CoA + L-Homoserine <=> CoA + O-Succinyl-L-homoserine (R01777, EC 2.3.1.46). Catalysed by homoserine O-acetyltransferase/O-succinyltransferase: metX (GJR95_21000), GJR95_24805.

## Modules complete in this genome
Cysteine biosynthesis, serine => cysteine (M00021)
